Pathway: Nucleotide excision repair - Saccharomyces paradoxus
KEGG pathway spao03420
Organism: Saccharomyces paradoxus (Eukaryotes > Fungi > Ascomycetes > Saccharomycetes)
Projected from a reference pathway through KEGG orthologs, so not all of it need apply to this organism.
Class: Genetic Information Processing > Replication and repair

## Genes
* SPAR_J01140: Srs2 [K03657; EC 5.6.2.4]
* SPAR_O00240: Hrt1 [K03868; EC 2.3.2.32]
* SPAR_E02360: Rad4 [K10838]
* SPAR_E00360: Rad23 [K10839]
* SPAR_D02500: Rad28 [K10570]
* SPAR_J02190: Rad26 [K10841]
* SPAR_D00980: Rpo21 [K03006; EC 2.7.7.6]
* SPAR_O02800: Rpb2 [K03010; EC 2.7.7.6]
* SPAR_I01350: Rpb3 [K03011]
* SPAR_J00710: Rpb4 [K03012]
* SPAR_B02530: Rpb5 [K03013]
* SPAR_P04290: Rpo26 [K03014]
* SPAR_D05920: Rpb7 [K03015]
* SPAR_O03460: Rpb8 [K03016]
* SPAR_G01720: Rpb9 [K03017]
* SPAR_O03330: Rpb10 [K03007]
* SPAR_H01850: Dse2 [K03009]
* SPAR_O01430: Rpb11 [K03008]
* SPAR_D01290: Kin28 [K02202; EC 2.7.11.22, 2.7.11.23]
* SPAR_D06400: Tfb3 [K10842]
* SPAR_P02860: Ccl1 [K06634]
* SPAR_I00260: Ssl2 [K10843; EC 5.6.2.4]
* SPAR_E02450: Rad3 [K10844; EC 5.6.2.3]
* SPAR_D02960: uncharacterized protein [K10845]
* SPAR_D05020: Tfb1 [K03141]
* SPAR_L00620: Ssl1 [K03142]
* SPAR_P03140: Tfb4 [K03143]
* SPAR_P01490: Tfb2 [K03144]
* SPAR_G04670: Rad2 [K10846]
* SPAR_M03170: Rad14 [K10847]
* SPAR_A00660: Rfa1 [K07466]
* SPAR_N00240: Rfa2 [K10739]
* SPAR_P02410: Rad1 [K10848; EC 3.1.-.-]
* SPAR_D01350: Pol3 [K02327; EC 2.7.7.7]
* SPAR_J01960: Pol31 [K02328]
* SPAR_J02250: Pol32 [K03504]
* SPAR_N00670: Pol2 [K02324; EC 2.7.7.7]
* SPAR_P04180: Dpb2 [K02325; EC 2.7.7.7]
* SPAR_D03330: Dpb4 [K02326; EC 2.7.7.7]
* SPAR_B03730: Dpb3 [K03506; EC 2.7.7.7]
* SPAR_J01370: Dls1 [K03506; EC 2.7.7.7]
* SPAR_B01920: Pol30 [K04802]
* SPAR_O03400: Rfc1 [K10754]
